Organism: Panicum hallii var. hallii ("HAL2")

Inferred computationally, by protein orthology, from the curated rice pathway; names of forms and residue numbers follow that pathway's proteins.

Steps in order:

Reaction 1: CDP-DAG synthesis
Equation: CTP [cytosol] + PA [cytosol] → CDP-DAG [endoplasmic reticulum membrane] + PPi [cytosol]
Catalyst: Phosphatidate cytidylyltransferase [endoplasmic reticulum membrane], phosphatidate cytidylyltransferase activity (EC 2.7.7.41)
Where:
  PA = phosphatidate(2-)
  CDP-DAG = CDP-diacylglycerol(2-)
  Phosphatidate cytidylyltransferase = any of GQ55_5G152700, GQ55_2G219200, Homologues of phosphatidate cytidylyltransferase
  Homologues of phosphatidate cytidylyltransferase = any of GQ55_8G004300, GQ55_3G003200
Follows, from another pathway: Synthesis of phosphatidic acid
Next: step 2
Leads on, in another pathway, to: Synthesis of phosphatidylserine

Reaction 2: CDP-diacylglycerol+glycerol-3-phosphate-->phosphatidylglycerol phosphate+CMP
Equation: CDP-DAG [mitochondrial inner membrane] + G3P [mitochondrial matrix] → CMP [mitochondrial matrix] + Phosphatidylglycerol phosphate [mitochondrial inner membrane]
Catalyst: GQ55_5G129800 [mitochondrial inner membrane], CDP-diacylglycerol-glycerol-3-phosphate 3-phosphatidyltransferase activity (EC 2.7.8.5)
Where:
  G3P = sn-glycerol 3-phosphate(2-)
  CMP = cytidine 5'-monophosphate(2-)
Next: step 3

Reaction 3: phosphatidylglycerol-phosphate+H2O-->phosphatidyl-glycerol+phosphate
Equation: H2O [mitochondrial matrix] + Phosphatidylglycerol phosphate [mitochondrial inner membrane] → Pi [mitochondrial matrix] + L-1-phosphatidyl-glycerol [mitochondrial inner membrane]
Catalyst: Phosphatidylglycerophosphatase (GQ55_5G128000) [mitochondrial matrix], phosphatidylglycerophosphatase activity (EC 3.1.3.27)
Where:
  L-1-phosphatidyl-glycerol = an L-1-phosphatidyl-glycerol
Next: step 4

Reaction 4: phosphatidyl-glycerol+CDP-diacylglycerol-->Cardiolipin+CMP
Equation: L-1-phosphatidyl-glycerol [mitochondrial inner membrane] + CDP-DAG [mitochondrial inner membrane] → cardiolipin [mitochondrial inner membrane] + CMP [mitochondrial matrix]
Catalyst: GQ55_9G517300 [mitochondrial inner membrane], cardiolipin synthase activity (EC 2.7.8)

Genes (7): GQ55_2G219200, GQ55_3G003200, GQ55_5G128000, GQ55_5G129800, GQ55_5G152700, GQ55_8G004300, GQ55_9G517300

These steps make up the pathway: Cardiolipin biosynthesis
Plant Reactome R-PHH-1119260; GO: cardiolipin biosynthetic process (GO:0032049)

Parent pathway: Fatty acid and lipid metabolism